# Non-homologous end-joining - Pediculus humanus corporis (human body louse)
KEGG pathway phu03450
Organism: Pediculus humanus corporis (human body louse) (Eukaryotes > Animals > Insects > other Insecta)
Genes are placed on KEGG's reference pathway by orthology. The organism may not use every step.
Class: Genetic Information Processing > Replication and repair

[Genes]
  Phum_PHUM543830: ATP-dependent DNA helicase 2 subunit, putative [K10884]
  Phum_PHUM529370: ku P80 DNA helicase, putative [K10885]
  Phum_PHUM359150: DNA polymerase beta, putative [K03512; EC 2.7.7.7, 4.2.99.-]
  Phum_PHUM592850: DNA ligase, putative [K10777; EC 6.5.1.1]
  Phum_PHUM219790: hypothetical protein [K10886]
  Phum_PHUM549380: DNA repair protein RAD50, putative [K10866; EC 3.6.-.-]
  Phum_PHUM168400: Double-strand break repair protein MRE11A, putative [K10865]
  Phum_PHUM354370: Flap endonuclease 1-B, putative [K04799; EC 3.1.-.-]
